Purine metabolism - Allobranchiibius sp. GilTou73
KEGG pathway alx00230
Organism: Allobranchiibius sp. GilTou73 (Prokaryotes > Bacteria > Actinomycetota > Allobranchiibius)
The steps and any description are KEGG's general ones. This genome's genes are matched to them by orthology.
Class: Metabolism > Nucleotide metabolism

Guanine ribonucleotide biosynthesis, IMP => GDP,GTP (module M00050, complete in this genome)
(1) IMP => Xanthosine 5'-phosphate. IMP + NAD+ + H2O <=> Xanthosine 5'-phosphate + NADH + H+ (R01130, EC 1.1.1.205). Catalysed by IMP dehydrogenase: LVQ62_17155, guaB (LVQ62_17160).
(2) Xanthosine 5'-phosphate => GMP. ATP + Xanthosine 5'-phosphate + Ammonia <=> AMP + Diphosphate + GMP (R01230, EC 6.3.5.2). Catalysed by GMP synthase (glutamine-hydrolysing): guaA (LVQ62_17125). Alternatively: ATP + Xanthosine 5'-phosphate + L-Glutamine + H2O <=> AMP + Diphosphate + GMP + L-Glutamate (R01231, EC 6.3.5.2). Catalysed by GMP synthase (glutamine-hydrolysing): guaA.
(3) GMP <=> GDP. ATP + GMP <=> ADP + GDP (R00332, EC 2.7.4.8). Catalysed by guanylate kinase: gmk (LVQ62_13545).
(4) GDP <=> GTP. ATP + GDP <=> ADP + GTP (R00330, EC 2.7.4.6). Catalysed by nucleoside-diphosphate kinase: ndk (LVQ62_09435).

Adenine ribonucleotide biosynthesis, IMP => ADP,ATP (module M00049, complete in this genome)
(1) IMP => N6-(1,2-Dicarboxyethyl)-AMP. GTP + IMP + L-Aspartate <=> GDP + Orthophosphate + N6-(1,2-Dicarboxyethyl)-AMP (R01135, EC 6.3.4.4). Catalysed by adenylosuccinate synthase: LVQ62_05820.
(2) N6-(1,2-Dicarboxyethyl)-AMP => AMP. N6-(1,2-Dicarboxyethyl)-AMP <=> Fumarate + AMP (R01083, EC 4.3.2.2). Catalysed by adenylosuccinate lyase: purB (LVQ62_02805).
(3) AMP <=> ADP. ATP + AMP <=> 2 ADP (R00127, EC 2.7.4.3). Catalysed by adenylate kinase: LVQ62_07320.
(4) ADP <=> ATP. ATP + NDP <=> ADP + Nucleoside triphosphate (R00331, EC 2.7.4.6). Catalysed by nucleoside-diphosphate kinase: ndk.

De novo purine biosynthesis, PRPP + glutamine => IMP (module M00048, partly present)
(1) 5-Phospho-alpha-D-ribose 1-diphosphate + L-Glutamine => 5-Phosphoribosylamine. Reaction R01072. No gene is listed for this step.
(2) 5-Phosphoribosylamine => 5'-Phosphoribosylglycinamide. ATP + 5-Phosphoribosylamine + Glycine <=> ADP + Orthophosphate + 5'-Phosphoribosylglycinamide (R04144, EC 6.3.4.13). Catalysed by phosphoribosylamine---glycine ligase: purD (LVQ62_05865).
(3) 5'-Phosphoribosylglycinamide => 5'-Phosphoribosyl-N-formylglycinamide. 10-Formyltetrahydrofolate + 5'-Phosphoribosylglycinamide <=> Tetrahydrofolate + 5'-Phosphoribosyl-N-formylglycinamide (R04325, EC 2.1.2.2). Catalysed by phosphoribosylglycinamide formyltransferase 1: purN (LVQ62_07810).
(4) 5'-Phosphoribosyl-N-formylglycinamide => 2-(Formamido)-N1-(5'-phosphoribosyl)acetamidine. ATP + 5'-Phosphoribosyl-N-formylglycinamide + L-Glutamine + H2O <=> ADP + Orthophosphate + 2-(Formamido)-N1-(5'-phosphoribosyl)acetamidine + L-Glutamate (R04463, EC 6.3.5.3). Catalysed by phosphoribosylformylglycinamidine synthase subunit PurS: purS (LVQ62_05880); phosphoribosylformylglycinamidine synthase subunit PurQ / glutaminase: purQ (LVQ62_05885); phosphoribosylformylglycinamidine synthase subunit PurL: purL (LVQ62_05890).
(5) 2-(Formamido)-N1-(5'-phosphoribosyl)acetamidine => Aminoimidazole ribotide. ATP + 2-(Formamido)-N1-(5'-phosphoribosyl)acetamidine <=> ADP + Orthophosphate + Aminoimidazole ribotide (R04208, EC 6.3.3.1). Catalysed by phosphoribosylformylglycinamidine cyclo-ligase: purM (LVQ62_05935).
(6) Aminoimidazole ribotide => 5-Carboxyamino-1-(5-phospho-D-ribosyl)imidazole. ATP + Aminoimidazole ribotide + HCO3- <=> ADP + Orthophosphate + 5-Carboxyamino-1-(5-phospho-D-ribosyl)imidazole (R07404, EC 6.3.4.18). Catalysed by 5-(carboxyamino)imidazole ribonucleotide synthase: LVQ62_16405.
(7) 5-Carboxyamino-1-(5-phospho-D-ribosyl)imidazole <=> 1-(5-Phospho-D-ribosyl)-5-amino-4-imidazolecarboxylate (R07405, EC 5.4.99.18). Catalysed by 5-(carboxyamino)imidazole ribonucleotide mutase: purE (LVQ62_16400).
(8) 1-(5-Phospho-D-ribosyl)-5-amino-4-imidazolecarboxylate <=> 1-(5'-Phosphoribosyl)-5-amino-4-(N-succinocarboxamide)-imidazole. ATP + 1-(5-Phospho-D-ribosyl)-5-amino-4-imidazolecarboxylate + L-Aspartate <=> ADP + Orthophosphate + 1-(5'-Phosphoribosyl)-5-amino-4-(N-succinocarboxamide)-imidazole (R04591, EC 6.3.2.6). Catalysed by phosphoribosylaminoimidazole-succinocarboxamide synthase: LVQ62_05875.
(9) 1-(5'-Phosphoribosyl)-5-amino-4-(N-succinocarboxamide)-imidazole <=> 1-(5'-Phosphoribosyl)-5-amino-4-imidazolecarboxamide. 1-(5'-Phosphoribosyl)-5-amino-4-(N-succinocarboxamide)-imidazole <=> Fumarate + 1-(5'-Phosphoribosyl)-5-amino-4-imidazolecarboxamide (R04559, EC 4.3.2.2). Catalysed by adenylosuccinate lyase: purB.
(10) 1-(5'-Phosphoribosyl)-5-amino-4-imidazolecarboxamide => 1-(5'-Phosphoribosyl)-5-formamido-4-imidazolecarboxamide. 10-Formyltetrahydrofolate + 1-(5'-Phosphoribosyl)-5-amino-4-imidazolecarboxamide <=> Tetrahydrofolate + 1-(5'-Phosphoribosyl)-5-formamido-4-imidazolecarboxamide (R04560, EC 2.1.2.3). Catalysed by phosphoribosylaminoimidazolecarboxamide formyltransferase / IMP cyclohydrolase: purH (LVQ62_07815).
(11) 1-(5'-Phosphoribosyl)-5-formamido-4-imidazolecarboxamide <=> IMP. IMP + H2O <=> 1-(5'-Phosphoribosyl)-5-formamido-4-imidazolecarboxamide (R01127, EC 3.5.4.10). Catalysed by phosphoribosylaminoimidazolecarboxamide formyltransferase / IMP cyclohydrolase: purH.

Purine degradation, xanthine => urea (module M00546, partly present)
(1) Xanthine => Urate. Xanthine + NAD+ + H2O <=> Urate + NADH + H+ (R02103, EC 1.17.1.4). Catalysed by xanthine dehydrogenase large subunit: xdhB (LVQ62_04525).
(2) Urate => 5-Hydroxyisourate. Urate + Oxygen + H2O <=> 5-Hydroxyisourate + Hydrogen peroxide (R02106, EC 1.7.3.3). Catalysed by urate oxidase: pucL (LVQ62_04540).
(3) 5-Hydroxyisourate => 5-Hydroxy-2-oxo-4-ureido-2,5-dihydro-1H-imidazole-5-carboxylate. 5-Hydroxyisourate + H2O <=> 5-Hydroxy-2-oxo-4-ureido-2,5-dihydro-1H-imidazole-5-carboxylate (R06601, EC 3.5.2.17). Catalysed by 5-hydroxyisourate hydrolase: uraH (LVQ62_04545).
(4) 5-Hydroxy-2-oxo-4-ureido-2,5-dihydro-1H-imidazole-5-carboxylate => (S)-Allantoin. 5-Hydroxy-2-oxo-4-ureido-2,5-dihydro-1H-imidazole-5-carboxylate <=> (S)-Allantoin + CO2 (R06604, EC 4.1.1.97). Catalysed by 2-oxo-4-hydroxy-4-carboxy-5-ureidoimidazoline decarboxylase: uraD (LVQ62_04550).
(5) (S)-Allantoin <=> Allantoate. (S)-Allantoin + H2O <=> Allantoate (R02425, EC 3.5.2.5). Catalysed by allantoinase: allB (LVQ62_04590).
(6) Allantoate <=> Urea. Allantoate + H2O <=> (S)-Ureidoglycolate + Urea (R02422, EC 3.5.3.4). Catalysed by allantoicase: alc (LVQ62_04595).

Adenine ribonucleotide degradation, AMP => Urate (module M00958, partly present)
(1) AMP => IMP. Reaction R00181. No gene is listed for this step.
(2) IMP => Inosine. IMP + H2O <=> Inosine + Orthophosphate (R01126, EC 3.1.3.5). Catalysed by 5'-nucleotidase: LVQ62_07990.
(3) From the substrate of step 1: AMP => Adenosine. AMP + H2O <=> Adenosine + Orthophosphate (R00183, EC 3.1.3.5). Catalysed by 5'-nucleotidase: LVQ62_07990.
(4) Adenosine => Inosine. Adenosine + H2O <=> Inosine + Ammonia (R01560, EC 3.5.4.4). Catalysed by adenosine deaminase: LVQ62_06975, LVQ62_08215; purine-nucleoside/S-methyl-5'-thioadenosine phosphorylase / adenosine deaminase: LVQ62_10180.
(5) Inosine <=> Hypoxanthine. Inosine + Orthophosphate <=> Hypoxanthine + alpha-D-Ribose 1-phosphate (R01863, EC 2.4.2.1). Catalysed by purine-nucleoside phosphorylase: LVQ62_08285; purine-nucleoside/S-methyl-5'-thioadenosine phosphorylase / adenosine deaminase: LVQ62_10180.
(6) Hypoxanthine => Xanthine. Hypoxanthine + NAD+ + H2O <=> Xanthine + NADH + H+ (R01768, EC 1.17.1.4). Catalysed by xanthine dehydrogenase large subunit: xdhB.
(7) Xanthine => Urate. Reaction R02103 (xdhB), as in step 1 of module M00546.

Deoxyribonucleotide biosynthesis, ADP/GDP/CDP/UDP => dATP/dGTP/dCTP/dUTP (module M00053, partly present)
(1) ADP => dADP. dADP + Thioredoxin disulfide + H2O <=> Thioredoxin + ADP (R02017, EC 1.17.4.1). Catalysed by ribonucleoside-diphosphate reductase alpha chain: LVQ62_09810.
(2) dADP <=> dATP. ATP + dADP <=> ADP + dATP (R01137, EC 2.7.4.6). Catalysed by nucleoside-diphosphate kinase: ndk.
(3) New starting compound: GDP => dGDP. dGDP + Thioredoxin disulfide + H2O <=> GDP + Thioredoxin (R02019, EC 1.17.4.1). Catalysed by ribonucleoside-diphosphate reductase alpha chain: LVQ62_09810.
(4) dGDP <=> dGTP. ATP + dGDP <=> ADP + dGTP (R01857, EC 2.7.4.6). Catalysed by nucleoside-diphosphate kinase: ndk.
(5) New starting compound: CDP => dCDP. dCDP + Thioredoxin disulfide + H2O <=> Thioredoxin + CDP (R02024, EC 1.17.4.1). Catalysed by ribonucleoside-diphosphate reductase alpha chain: LVQ62_09810.
(6) dCDP => dCTP. ATP + dCDP <=> ADP + dCTP (R02326, EC 2.7.4.6). Catalysed by nucleoside-diphosphate kinase: ndk.
(7) New starting compound: UDP => dUDP. dUDP + Thioredoxin disulfide + H2O <=> Thioredoxin + UDP (R02018, EC 1.17.4.1). Catalysed by ribonucleoside-diphosphate reductase alpha chain: LVQ62_09810.
(8) dUDP => dUTP. ATP + dUDP <=> ADP + dUTP (R02331, EC 2.7.4.6). Catalysed by nucleoside-diphosphate kinase: ndk.

Guanine ribonucleotide degradation, GMP => Urate (module M00959, partly present)
(1) GMP => Guanosine. GMP + H2O <=> Guanosine + Orthophosphate (R01227, EC 3.1.3.5). Catalysed by 5'-nucleotidase: LVQ62_07990.
(2) Guanosine <=> Guanine. Guanosine + Orthophosphate <=> Guanine + alpha-D-Ribose 1-phosphate (R02147, EC 2.4.2.1). Catalysed by purine-nucleoside phosphorylase: LVQ62_08285; purine-nucleoside/S-methyl-5'-thioadenosine phosphorylase / adenosine deaminase: LVQ62_10180.
(3) Guanine => Xanthine. Guanine + H2O <=> Xanthine + Ammonia (R01676, EC 3.5.4.3). Catalysed by guanine deaminase: LVQ62_04515.
(4) Xanthine => Urate. Reaction R02103 (xdhB), as in step 1 of module M00546.

Further reactions
- D-Ribose 5-phosphate => 5-Phospho-alpha-D-ribose 1-diphosphate. ATP + D-Ribose 5-phosphate <=> AMP + 5-Phospho-alpha-D-ribose 1-diphosphate (R01049, EC 2.7.6.1). Catalysed by ribose-phosphate pyrophosphokinase: LVQ62_00125.
- 1-(5'-Phosphoribosyl)-5-amino-4-imidazolecarboxamide <=> 5-Amino-4-imidazolecarboxyamide. 1-(5'-Phosphoribosyl)-5-amino-4-imidazolecarboxamide + Diphosphate <=> 5-Amino-4-imidazolecarboxyamide + 5-Phospho-alpha-D-ribose 1-diphosphate (R04378, EC 2.4.2.7). Catalysed by adenine phosphoribosyltransferase: LVQ62_13155.
- Hypoxanthine => IMP. IMP + Diphosphate <=> Hypoxanthine + 5-Phospho-alpha-D-ribose 1-diphosphate (R01132, EC 2.4.2.8). Catalysed by hypoxanthine phosphoribosyltransferase: hpt (LVQ62_01125).
- Adenine <=> Deoxyadenosine. Deoxyadenosine + Orthophosphate <=> Adenine + 2-Deoxy-D-ribose 1-phosphate (R02557, EC 2.4.2.1). Catalysed by purine-nucleoside phosphorylase: LVQ62_08285.
- dAMP <=> dADP. ATP + dAMP <=> ADP + dADP (R01547, EC 2.7.4.3). Catalysed by adenylate kinase: LVQ62_07320.
- dAMP <=> Deoxyadenosine. dAMP + H2O <=> Deoxyadenosine + Orthophosphate (R02088, EC 3.1.3.5). Catalysed by 5'-nucleotidase: LVQ62_07990.
- Deoxyadenosine => Deoxyinosine. Deoxyadenosine + H2O <=> Deoxyinosine + Ammonia (R02556, EC 3.5.4.4). Catalysed by adenosine deaminase: LVQ62_06975, LVQ62_08215.
- Deoxyinosine <=> Hypoxanthine. Deoxyinosine + Orthophosphate <=> Hypoxanthine + 2-Deoxy-D-ribose 1-phosphate (R02748, EC 2.4.2.1). Catalysed by purine-nucleoside phosphorylase: LVQ62_08285.
- AMP <=> Adenine. AMP + Diphosphate <=> Adenine + 5-Phospho-alpha-D-ribose 1-diphosphate (R00190, EC 2.4.2.7). Catalysed by adenine phosphoribosyltransferase: LVQ62_13155.
- Adenosine <=> AMP. ATP + Adenosine <=> ADP + AMP (R00185, EC 2.7.1.20). Catalysed by adenosine kinase: LVQ62_10425.
- Adenosine <=> Adenine. Adenosine + Orthophosphate <=> Adenine + alpha-D-Ribose 1-phosphate (R01561, EC 2.4.2.1). Catalysed by purine-nucleoside phosphorylase: LVQ62_08285; purine-nucleoside/S-methyl-5'-thioadenosine phosphorylase / adenosine deaminase: LVQ62_10180.
- Xanthine => Xanthosine 5'-phosphate. Xanthosine 5'-phosphate + Diphosphate <=> Xanthine + 5-Phospho-alpha-D-ribose 1-diphosphate (R02142, EC 2.4.2.8). Catalysed by hypoxanthine phosphoribosyltransferase: hpt.
- Xanthosine 5'-phosphate => Xanthosine. Xanthosine 5'-phosphate + H2O <=> Xanthosine + Orthophosphate (R02719, EC 3.1.3.5). Catalysed by 5'-nucleotidase: LVQ62_07990.
- Xanthosine <=> Xanthine. Xanthosine + Orthophosphate <=> Xanthine + alpha-D-Ribose 1-phosphate (R02297, EC 2.4.2.1). Catalysed by purine-nucleoside phosphorylase: LVQ62_08285.
- Urea => HCO3- + Ammonia. Urea + 2 H2O <=> HCO3- + 2 Ammonia (R13420, EC 3.5.1.5). Catalysed by urease subunit alpha: LVQ62_06735; urease subunit beta: ureB (LVQ62_06740); urease subunit gamma: LVQ62_06745.
- ADP => P1,P4-Bis(5'-adenosyl)tetraphosphate. ADP + ATP <=> Orthophosphate + P1,P4-Bis(5'-adenosyl)tetraphosphate (R00126, EC 2.7.7.53). Catalysed by ATP adenylyltransferase: LVQ62_11695.
- ATP => 3',5'-Cyclic AMP. ATP <=> 3',5'-Cyclic AMP + Diphosphate (R00089, EC 4.6.1.1). Catalysed by adenylate cyclase: LVQ62_16425.
- 3',5'-Cyclic AMP => AMP. 3',5'-Cyclic AMP + H2O <=> AMP (R00191, EC 3.1.4.53). Catalysed by 3',5'-cyclic-AMP phosphodiesterase: LVQ62_03015.
- GMP => IMP. IMP + Ammonia + NADP+ <=> GMP + NADPH + H+ (R01134, EC 1.7.1.7). Catalysed by GMP reductase: LVQ62_14080.
- Guanine => GMP. GMP + Diphosphate <=> Guanine + 5-Phospho-alpha-D-ribose 1-diphosphate (R01229, EC 2.4.2.8). Catalysed by hypoxanthine phosphoribosyltransferase: hpt.
- dGTP => dGMP. dGTP + H2O <=> dGMP + Diphosphate (R01855, EC 3.6.1.-). Catalysed by XTP/dITP diphosphohydrolase: rdgB (LVQ62_09090).
- dGMP <=> Deoxyguanosine. dGMP + H2O <=> Deoxyguanosine + Orthophosphate (R01968, EC 3.1.3.5). Catalysed by 5'-nucleotidase: LVQ62_07990.
- dGMP <=> dGDP. ATP + dGMP <=> ADP + dGDP (R02090, EC 2.7.4.8). Catalysed by guanylate kinase: gmk.
- N6-Succino-2-amino-2'-deoxyadenylate => dZMP. N6-Succino-2-amino-2'-deoxyadenylate <=> dZMP + Fumarate (R12851, EC 4.3.2.2). Catalysed by adenylosuccinate lyase: purB.
- dZMP => dZDP. dZMP + ATP <=> dZDP + ADP (R12852, EC 2.7.4.8). Catalysed by guanylate kinase: gmk.
- dZDP => dZTP. dZDP + ATP <=> dZTP + ADP (R12853, EC 2.7.4.6). Catalysed by nucleoside-diphosphate kinase: ndk.
- Deoxyguanosine <=> Guanine. Deoxyguanosine + Orthophosphate <=> Guanine + 2-Deoxy-D-ribose 1-phosphate (R01969, EC 2.4.2.1). Catalysed by purine-nucleoside phosphorylase: LVQ62_08285.
- dGTP => Deoxyguanosine. dGTP + H2O <=> Deoxyguanosine + Triphosphate (R01856, EC 3.1.5.1). Catalysed by dGTPase: LVQ62_14590.
- GTP => Guanosine 3'-diphosphate 5'-triphosphate. ATP + GTP <=> AMP + Guanosine 3'-diphosphate 5'-triphosphate (R00429, EC 2.7.6.5). Catalysed by GTP diphosphokinase / guanosine-3',5'-bis(diphosphate) 3'-diphosphatase: LVQ62_13150.
- Guanosine 3'-diphosphate 5'-triphosphate <=> Guanosine 3',5'-bis(diphosphate). Guanosine 3'-diphosphate 5'-triphosphate + H2O <=> Guanosine 3',5'-bis(diphosphate) + Orthophosphate (R03409, EC 3.6.1.11, 3.6.1.40). Catalysed by exopolyphosphatase / guanosine-5'-triphosphate,3'-diphosphate pyrophosphatase: LVQ62_00075, LVQ62_00955.
- Guanosine 3',5'-bis(diphosphate) <=> GDP. Guanosine 3',5'-bis(diphosphate) + H2O <=> GDP + Diphosphate (R00336, EC 3.1.7.2). Catalysed by GTP diphosphokinase / guanosine-3',5'-bis(diphosphate) 3'-diphosphatase: LVQ62_13150.
- GTP => 3',5'-Cyclic GMP. GTP <=> 3',5'-Cyclic GMP + Diphosphate (R00434, EC 4.6.1.1). Catalysed by adenylate cyclase: LVQ62_16425.
- IDP <=> ITP. ATP + IDP <=> ADP + ITP (R00722, EC 2.7.4.6). Catalysed by nucleoside-diphosphate kinase: ndk.
- ITP => IMP. ITP + H2O <=> IMP + Diphosphate (R00720, EC 3.6.1.66). Catalysed by XTP/dITP diphosphohydrolase: rdgB.
- alpha-D-Ribose 1-phosphate <=> D-Ribose 5-phosphate (R01057, EC 5.4.2.2). Catalysed by phosphoglucomutase: pgm (LVQ62_08820).
- XTP => Xanthosine 5'-phosphate. XTP + H2O <=> Xanthosine 5'-phosphate + Diphosphate (R02720, EC 3.6.1.66). Catalysed by XTP/dITP diphosphohydrolase: rdgB.
- dIDP <=> dITP. ATP + dIDP <=> ADP + dITP (R03530, EC 2.7.4.6). Catalysed by nucleoside-diphosphate kinase: ndk.
- dITP => 2'-Deoxyinosine 5'-phosphate. dITP + H2O <=> 2'-Deoxyinosine 5'-phosphate + Diphosphate (R03531, EC 3.6.1.66). Catalysed by XTP/dITP diphosphohydrolase: rdgB.
- Sulfate => Adenylyl sulfate. ATP + Sulfate <=> Diphosphate + Adenylyl sulfate (R00529, EC 2.7.7.4). Catalysed by sulfate adenylyltransferase subunit 1: LVQ62_15095; sulfate adenylyltransferase subunit 2: LVQ62_15100.
- Adenylyl sulfate => 3'-Phosphoadenylyl sulfate. ATP + Adenylyl sulfate <=> ADP + 3'-Phosphoadenylyl sulfate (R00509, EC 2.7.1.25). Catalysed by adenylylsulfate kinase: cysC (LVQ62_15105).
- Adenylyl sulfate => P1,P4-Bis(5'-adenosyl)tetraphosphate. Adenylyl sulfate + ATP <=> Sulfate + P1,P4-Bis(5'-adenosyl)tetraphosphate (R01618, EC 2.7.7.53). Catalysed by ATP adenylyltransferase: LVQ62_11695.

Modules complete in this genome
- Adenine ribonucleotide biosynthesis, IMP => ADP,ATP (M00049)
- Guanine ribonucleotide biosynthesis, IMP => GDP,GTP (M00050)
- PRPP biosynthesis, ribose-5P => PRPP (M00005)
